Ectoine biosynthesis in Nocardia cyriacigeorgica GUH-2

Class: Amine and polyamine biosynthesis. Proteins placed by automatic annotation (unreviewed entries).

Sub-pathway: L-ectoine from L-aspartate 4-semialdehyde
Step 1 of 3: diaminobutyrate--2-oxoglutarate transaminase (EC 2.6.1.76). Genes: ectB (NOCYR_3188, H6RDA5)
  L-2,4-diaminobutanoate + 2-oxoglutarate = L-aspartate 4-semialdehyde + L-glutamate [RHEA:11160]
Step 2 of 3: diaminobutyrate acetyltransferase (EC 2.3.1.178). Genes: ectA (NOCYR_3189, H6RDA6)
  L-2,4-diaminobutanoate + acetyl-CoA = (2S)-4-acetamido-2-aminobutanoate + CoA + H(+) [RHEA:16901]
Step 3 of 3: ectoine synthase (EC 4.2.1.108). Genes: ectC (NOCYR_3187, H6RDA4)
  (2S)-4-acetamido-2-aminobutanoate = L-ectoine + H2O [RHEA:17281]
